A KEGG organism pathway
Organism: Microbacterium rhizosphaerae (Prokaryotes > Bacteria > Actinomycetota > Microbacterium)
Genes are placed on KEGG's reference pathway by orthology. The organism may not use every step.

## Reaction sequence 1
1. L-Serine => O-Acetyl-L-serine. L-Serine + Acetyl-CoA <=> O-Acetyl-L-serine + CoA (R00586, EC 2.3.1.30). Catalysed by serine O-acetyltransferase: epsC (SM116_06740).
2. O-Acetyl-L-serine + Hydrogen sulfide => L-Cysteine. O-Acetyl-L-serine + Hydrogen sulfide <=> L-Cysteine + Acetate (R00897, EC 2.5.1.47). Catalysed by cysteine synthase: cysK (SM116_06745), cysK (SM116_06750).

## Reaction sequence 2 (genes listed for only part of it)
1. Sulfate <=> Adenylyl sulfate. ATP + Sulfate <=> Diphosphate + Adenylyl sulfate (R00529, EC 2.7.7.4). Catalysed by sulfate adenylyltransferase subunit 1: SM116_02185; sulfate adenylyltransferase subunit 2: cysD (SM116_02190).
2. Adenylyl sulfate => 3'-Phosphoadenylyl sulfate. Reaction R00509. No gene is listed for this step.
3. 3'-Phosphoadenylyl sulfate => Sulfite. Thioredoxin + 3'-Phosphoadenylyl sulfate <=> Thioredoxin disulfide + Sulfite + Adenosine 3',5'-bisphosphate (R02021, EC 1.8.4.8). Catalysed by phosphoadenosine phosphosulfate reductase: SM116_02195.
4. Sulfite <=> Hydrogen sulfide. Hydrogen sulfide + 3 NADP+ + 3 H2O <=> Sulfite + 3 NADPH + 3 H+ (R00858, EC 1.8.1.2). Catalysed by sulfite reductase (NADPH) flavoprotein alpha-component: SM116_10560. Alternatively: Hydrogen sulfide + 6 Oxidized ferredoxin + 3 H2O <=> Sulfite + 6 Reduced ferredoxin + 6 H+ (R00859, EC 1.8.7.1). Catalysed by sulfite reductase (ferredoxin): SM116_02200.

## Further reactions
  Thiosulfate => Sulfite. Thiosulfate + Cyanide ion <=> Sulfite + Thiocyanate (R01931, EC 2.8.1.1). Catalysed by thiosulfate/3-mercaptopyruvate sulfurtransferase: SM116_09360, SM116_12685.
  L-Homoserine => O-Succinyl-L-homoserine. Succinyl-CoA + L-Homoserine <=> CoA + O-Succinyl-L-homoserine (R01777, EC 2.3.1.46). Catalysed by homoserine O-acetyltransferase/O-succinyltransferase: SM116_06250.
  Alkanesulfonate => Sulfite. Alkanesulfonate + Reduced FMN + Oxygen <=> Aldehyde + FMN + Sulfite + H2O (R07210, EC 1.14.14.5). Catalysed by FMN reductase: SM116_13445.
  Methanesulfonic acid => Sulfite. Methanesulfonic acid + Reduced FMN + Oxygen <=> FMN + Sulfite + H2O + Formaldehyde (R10206, EC 1.14.14.34, 1.14.14.5). Catalysed by FMN reductase: SM116_13445.

## Other genes on the map
  SM116_02180: ABC transporter substrate-binding protein [K15553]
  SM116_07135: ABC transporter substrate-binding protein [K15553]
  SM116_02170: ABC transporter permease [K15554]
  SM116_07140: ABC transporter permease [K15554]
  SM116_02175: ABC transporter ATP-binding protein [K15555; EC 7.6.2.14]
  SM116_07145: ABC transporter ATP-binding protein [K15555; EC 7.6.2.14]

The pathway described above: Sulfur metabolism - Microbacterium rhizosphaerae
KEGG pathway mrg00920
Class: Metabolism > Energy metabolism

## Modules complete in this genome
  Cysteine biosynthesis, serine => cysteine (M00021)
